Thiamine diphosphate biosynthesis in Marchantia polymorpha subsp. ruderalis

Class: Cofactor biosynthesis. Proteins placed by automatic annotation (unreviewed entries).

Sub-pathway: 4-methyl-5-(2-phosphoethyl)-thiazole from 5-(2-hydroxyethyl)-4-methylthiazole
Step 1 of 1: hydroxyethylthiazole kinase (EC 2.7.1.50). Genes: AXG93_4413s1190 (A0A176W3A8)
  5-(2-hydroxyethyl)-4-methylthiazole + ATP = 4-methyl-5-(2-phosphooxyethyl)-thiazole + ADP + H(+) [RHEA:24212]

Sub-pathway: thiamine phosphate from 4-amino-2-methyl-5-diphosphomethylpyrimidine and 4-methyl-5-(2-phosphoethyl)-thiazole
Step 1 of 1: thiamine phosphate synthase (EC 2.5.1.3). Genes: AXG93_1217s1600 (A0A176VT76)
  2-[(2R,5Z)-2-carboxy-4-methylthiazol-5(2H)-ylidene]ethyl phosphate + 4-amino-2-methyl-5-(diphosphooxymethyl)pyrimidine + 2 H(+) = thiamine phosphate + CO2 + diphosphate [RHEA:47844]
  4-methyl-5-(2-phosphooxyethyl)-thiazole + 4-amino-2-methyl-5-(diphosphooxymethyl)pyrimidine + H(+) = thiamine phosphate + diphosphate [RHEA:22328]
  2-(2-carboxy-4-methylthiazol-5-yl)ethyl phosphate + 4-amino-2-methyl-5-(diphosphooxymethyl)pyrimidine + 2 H(+) = thiamine phosphate + CO2 + diphosphate [RHEA:47848]
